Pyridoxal phosphate biosynthesis in Mumia ZJ1417

Genome GCF_014127285.1 (Actinomycetota); 5 of 8 orthologous groups present.

- dxs, Deoxyxylulose-5-phosphate synthase (COG1154; EC 2.2.1.7): H4N58_RS11125 (WP_167250720.1, 619 aa)
  D-glyceraldehyde 3-phosphate + pyruvate + H(+) = 1-deoxy-D-xylulose 5-phosphate + CO2
- pdxK, Pyridoxal/pyridoxine/pyridoxamine kinase (COG2240; EC 2.7.1.35): H4N58_RS07745 (WP_167251896.1, 285 aa)
  pyridoxal + ATP = pyridoxal 5'-phosphate + ADP + H(+)
- pdxH, Pyridoxine/pyridoxamine 5'-phosphate oxidase (COG0259; EC 1.4.3.5): H4N58_RS03770 (WP_167002367.1, 213 aa), H4N58_RS17905 (WP_243845142.1, 200 aa)
  (1) pyridoxamine 5'-phosphate + O2 + H2O = pyridoxal 5'-phosphate + H2O2 + NH4(+). (2) pyridoxine 5'-phosphate + O2 = pyridoxal 5'-phosphate + H2O2
- SNZ1, Pyridoxal 5'-phosphate synthase subunit PdxS (COG0214; EC 4.3.3.6): H4N58_RS08885 (WP_167008908.1, 309 aa)
  aldehydo-D-ribose 5-phosphate + D-glyceraldehyde 3-phosphate + L-glutamine = pyridoxal 5'-phosphate + L-glutamate + phosphate + 3 H2O + H(+)
- SNZ2, Pyridoxal 5'-phosphate synthase subunit PdxT (glutamine amidotransferase) (COG0311; EC 4.3.3.6): H4N58_RS08895 (WP_167008911.1, 200 aa)
  aldehydo-D-ribose 5-phosphate + D-glyceraldehyde 3-phosphate + L-glutamine = pyridoxal 5'-phosphate + L-glutamate + phosphate + 3 H2O + H(+)
Not found in this genome: PdxB (COG1052), pdxA (COG1995), pdxJ (COG0854)
